# Cagra.1085s0031 targets

Organism: Capsella grandiflora
Source: PlantRegMap
Method: promoter scan with the factor's binding motif, no further support

Genes with the motif in their promoter (159):
Cagra.0050s0020 Cagra.0050s0061 Cagra.0062s0042 Cagra.0096s0004 Cagra.0096s0031 Cagra.0110s0011 Cagra.0133s0118 Cagra.0133s0119 Cagra.0173s0003 Cagra.0239s0003 Cagra.0239s0015 Cagra.0248s0093 Cagra.0263s0017 Cagra.0316s0027 Cagra.0316s0061 Cagra.0402s0052 Cagra.0407s0006 Cagra.0407s0007 Cagra.0495s0005 Cagra.0501s0005 Cagra.0568s0104 Cagra.0568s0225 Cagra.0568s0227 Cagra.0605s0083 Cagra.0612s0057
Cagra.0612s0062 Cagra.0612s0090 Cagra.0612s0091 Cagra.0635s0018 Cagra.0645s0027 Cagra.0664s0040 Cagra.0664s0049 Cagra.0666s0016 Cagra.0684s0019 Cagra.0686s0034 Cagra.0691s0003 Cagra.0796s0004 Cagra.0802s0002 Cagra.0805s0011 Cagra.0834s0055 Cagra.0897s0074 Cagra.0917s0081 Cagra.0922s0012 Cagra.0998s0019 Cagra.10613s0002 Cagra.10664s0002 Cagra.11315s0006 Cagra.1150s0018 Cagra.1183s0005 Cagra.1194s0042
Cagra.1195s0016 Cagra.1225s0019 Cagra.1225s0052 Cagra.1226s0072 Cagra.1232s0006 Cagra.12402s0001 Cagra.1268s0057 Cagra.12801s0002 Cagra.13370s0001 Cagra.1365s0003 Cagra.1365s0004 Cagra.1372s0035 Cagra.1466s0001 Cagra.1504s0014 Cagra.15365s0002 Cagra.1582s0004 Cagra.1595s0024 Cagra.1613s0015 Cagra.1626s0020 Cagra.1642s0041 Cagra.1642s0079 Cagra.16452s0001 Cagra.1671s0284 Cagra.1671s0285 Cagra.1696s0001
Cagra.1725s0047 Cagra.1742s0008 Cagra.1822s0024 Cagra.1822s0070 Cagra.1841s0006 Cagra.1884s0013 Cagra.1961s0006 Cagra.1961s0056 Cagra.1961s0091 Cagra.1968s0103 Cagra.20130s0002 Cagra.20236s0003 Cagra.2098s0047 Cagra.2098s0074 Cagra.2104s0028 Cagra.2111s0004 Cagra.2117s0002 Cagra.2117s0016 Cagra.2117s0062 Cagra.2179s0052 Cagra.2197s0027 Cagra.2261s0013 Cagra.22847s0003 Cagra.2300s0003 Cagra.2374s0043
Cagra.2374s0044 Cagra.2381s0002 Cagra.23907s0001 Cagra.2453s0016 Cagra.24542s0001 Cagra.24586s0001 Cagra.2460s0007 Cagra.2460s0024 Cagra.2471s0009 Cagra.24760s0001 Cagra.2515s0014 Cagra.2515s0036 Cagra.25207s0001 Cagra.25489s0005 Cagra.2566s0011 Cagra.2614s0003 Cagra.2625s0020 Cagra.2653s0002 Cagra.2675s0002 Cagra.2675s0003 Cagra.2776s0012 Cagra.2793s0006 Cagra.2848s0006 Cagra.2968s0002 Cagra.3132s0006
Cagra.3136s0001 Cagra.3138s0008 Cagra.3166s0027 Cagra.3181s0011 Cagra.3262s0006 Cagra.3392s0008 Cagra.3392s0009 Cagra.3467s0042 Cagra.3501s0108 Cagra.3514s0018 Cagra.3706s0036 Cagra.3756s0010 Cagra.3899s0002 Cagra.3957s0007 Cagra.4084s0003 Cagra.4247s0007 Cagra.4348s0008 Cagra.4395s0084 Cagra.4491s0006 Cagra.5163s0012 Cagra.5198s0009 Cagra.5235s0001 Cagra.5478s0004 Cagra.6160s0007 Cagra.6160s0039
Cagra.6664s0007 Cagra.6664s0008 Cagra.6745s0011 Cagra.6845s0011 Cagra.6952s0020 Cagra.7320s0003 Cagra.8284s0006 Cagra.8372s0011 Cagra.8630s0001
